Path2Models BMID000000142580: Streptomycin biosynthesis
Organism: Thermus sp. CCB_US3_UF1
4 reactions and 4 genes.
The model assigns no subsystems; reactions are grouped by the KEGG pathway of their KEGG reaction, so a group may be only a fragment of its pathway. Arrows are two-way because the pipeline did not curate directions.

1. ATP:D-glucose 6-phosphotransferase (MNXR2720_i), EC 2.7.1.1, 2.7.1.2
   H(+) + beta-D-glucose 6-phosphate(2-) + ADP <=> ATP + D-glucopyranose  (intracellular)
   Genes: TCCBUS3UF1_21520

2. 1D-myo-Inositol 3-phosphate phosphohydrolase (MNXR3546_i), EC 3.1.3.25
   H2O + 1D-myo-inositol 3-phosphate(2-) <=> myo-inositol + phosphate  (intracellular)
   Genes: TCCBUS3UF1_5480

3. dTTP:alpha-D-glucose-1-phosphate thymidylyltransferase (MNXR31449_i), EC 2.7.7.24, 2.7.7.33
   H(+) + diphosphate(3-) + dTDP-alpha-D-glucose <=> H(+) + dTTP(3-) + alpha-D-glucose 1-phosphate(2-)  (intracellular)
   Genes: TCCBUS3UF1_20370

4. alpha-D-Glucose 1-phosphate 1,6-phosphomutase (MNXR53829_i), EC 5.4.2.2, 5.4.2.5
   beta-D-glucose 6-phosphate(2-) <=> alpha-D-glucose 1-phosphate(2-)  (intracellular)
   Genes: TCCBUS3UF1_20790

Genes: TCCBUS3UF1_21520, TCCBUS3UF1_5480, TCCBUS3UF1_20370, TCCBUS3UF1_20790